MapMan bin: Cell cycle organisation > mitosis and meiosis > chromosome segregation > centromere assembly and maintenance > chromosome passenger complex (CPC) > component INCENP/WYRD
Species: Lupinus albus
Database: MapMan bin assignment (PLAZA 5.0)
Identifier: 13.3.2.2.1.2
Parent bin: Cell cycle organisation > mitosis and meiosis > chromosome segregation > centromere assembly and maintenance > chromosome passenger complex (CPC)

Genes assigned to this bin (2):
- Lalb_Chr21g0309081
- Lalb_Chr06g0166281
